Organism: Sus scrofa
Source: Rat Genome Database Pathway Ontology annotations
Evidence codes: ISO sequence orthology

Genes annotated directly (2):
- ITGA2B (integrin subunit alpha 2b): ISO from SMPDB
- ITGB3 (integrin subunit beta 3): ISO from SMPDB

Pathway: eptifibatide pharmacodynamics pathway
The pathway of eftifibatide-interaction and of the biochemical or physiological responses to drug. The platelet aggregation inhibitor belongs to glycoprotein IIb/IIIa inhibitor class. Genetic variations can cause differences in the response of the organism to the drug.
Identifier: PW:0002057
Parent terms: is a eptifibatide drug pathway
